Pathway: Cationic antimicrobial peptide (CAMP) resistance - Tenacibaculum mesophilum
KEGG pathway tmp01503
Organism: Tenacibaculum mesophilum (Prokaryotes > Bacteria > Bacteroidota > Tenacibaculum)
Projected from a reference pathway through KEGG orthologs, so not all of it need apply to this organism.
Only part of this genome's gene assignments is listed here.
Class: Human Diseases > Drug resistance: antimicrobial

## Interactions and regulation (reference wiring, genes placed by orthology)
Key: -> activation, -| inhibition, => induced expression, =| repressed expression, --- binding, -+- dissociation, ..> indirect effect, -/- lost interaction, ... state change.
lpxA -> KDO2-lipid A

## Genes
lpxA (F9Y86_00130): acyl-ACP--UDP-N-acetylglucosamine O-acyltransferase [K00677; EC 2.3.1.129]
lpxA (F9Y86_15255): acyl-ACP--UDP-N-acetylglucosamine O-acyltransferase [K00677; EC 2.3.1.129]
F9Y86_13660: N-acetylmuramoyl-L-alanine amidase [K01448; EC 3.5.1.28]
F9Y86_03005: peptidylprolyl isomerase [K03767; EC 5.2.1.8]
F9Y86_13515: peptidylprolyl isomerase [K03767; EC 5.2.1.8]
F9Y86_13370: PDZ domain-containing protein [K04771; EC 3.4.21.107]
F9Y86_05400: AcrB/AcrD/AcrF family protein [K18138]
